D-ribose degradation in Elsinoe australis

Class: Carbohydrate metabolism. Proteins placed by automatic annotation (unreviewed entries).

Sub-pathway: D-ribose 5-phosphate from beta-D-ribopyranose
Step 2 of 2: ribokinase (EC 2.7.1.15). Genes: B9Z65_1943 (A0A2P7YLC4)
  D-ribose + ATP = D-ribose 5-phosphate + ADP + H(+) [RHEA:13697]
